UDP-α-D-galacturonate biosynthesis I (from UDP-D-glucuronate)

Organism: Daucus carota subsp. Sativus
Source: CarrotCyc enzyme list, placed on PMN pathways by enzyme name (computationally predicted pathway/genome database)

Identifier: PWY-4861
Synonyms: UDP-galacturonic acid biosynthesis; UDP-GalA biosynthesis; UDP-D-galacturonate biosynthesis I (from UDP-D-glucuronate)
Pathway class: UDP-sugar Biosynthesis
Part of: UDP-sugars interconversion
Evidence in the reference record: computational

Summary (from the reference record of this pathway):
General Information: Galacturonate (GalA) is a major sugar residue of plant polysaccharides and a minor component of some plant arabinogalactan proteins [PMID 8727785]. GalA is also found in various cell-surface polysaccharides of different Gram-negative and Gram-positive bacteria (for review, see [PMID 15563616]). The incorporation of GalA into those polysaccharides is performed by transfer of the GalA residue from its activated nucleotide-sugar form: UDP-α-D-galacturonate (UDP-GalA). This nucleotide sugar is formed through the conversion of UDP-α-D-glucuronate (UDP-GlcA) to UDP-GalA by a nucleotide-sugar 4-epimerase. For some plants, the UDP-α-D-glucuronate biosynthesis (from myo-inositol) leading to the formation of UDP-GlcA from myo-inositol was shown to be a major source of UDP-GalA. However, myo-inositol is not always a quantitatively important source of carbon for cell wall uronide and pentose units.

Steps:
1. UDP-α-D-glucuronate => UDP-α-D-galacturonate (EC 5.1.3.6; UDP-GLUCURONATE-4-EPIMERASE-RXN)
   enzyme: UDP-glucuronate 4-epimerase, encoded by DCAR_008554, DCAR_000854, DCAR_031521, DCAR_017935, DCAR_024535, DCAR_026652

Genes (6): DCAR_008554, DCAR_000854, DCAR_031521, DCAR_017935, DCAR_024535, DCAR_026652
